AMP biosynthesis via salvage pathway in Peribacillus glennii

Class: Purine metabolism. Proteins placed by automatic annotation (unreviewed entries).

Sub-pathway: AMP from ADP
Step 1 of 1: adenylate kinase (EC 2.7.4.3). Genes: adk (D0466_18210, A0A372L7Z1)
  AMP + ATP = 2 ADP [RHEA:12973]
